Organism: Prodigiosinella confusarubida. Proteins placed by automatic annotation (unreviewed entries).

Member: chorismate lyase (EC 4.1.3.40). Genes: ubiC (Ser39006_022360, A0A2I5TCM9)
  chorismate = 4-hydroxybenzoate + pyruvate [RHEA:16505]
Member: 4-hydroxybenzoate polyprenyltransferase (EC 2.5.1.39). Genes: ubiA (Ser39006_022355, A0A2I5TCJ6)
  all-trans-octaprenyl diphosphate + 4-hydroxybenzoate = 4-hydroxy-3-(all-trans-octaprenyl)benzoate + diphosphate [RHEA:27782]
Member: 2-methoxy-6-polyprenyl-1,4-benzoquinol methylase (EC 2.1.1.201); demethylmenaquinone methyltransferase (EC 2.1.1.163). Genes: ubiE (Ser39006_001025, A0A2I5T1T8)
  a 2-methoxy-6-(all-trans-polyprenyl)benzene-1,4-diol + S-adenosyl-L-methionine = a 5-methoxy-2-methyl-3-(all-trans-polyprenyl)benzene-1,4-diol + S-adenosyl-L-homocysteine + H(+) [RHEA:28286]
  a 2-demethylmenaquinol + S-adenosyl-L-methionine = a menaquinol + S-adenosyl-L-homocysteine + H(+) [RHEA:42640]
Member: 4-hydroxy-3-polyprenylbenzoate decarboxylase (EC 4.1.1.98). Genes: ubiD (Ser39006_000980, A0A2I5TE40)
  a 4-hydroxy-3-(all-trans-polyprenyl)benzoate + H(+) = a 2-(all-trans-polyprenyl)phenol + CO2 [RHEA:41680]
Member: 3-demethylubiquinol 3-O-methyltransferase (EC 2.1.1.64); 2-polyprenyl-6-hydroxyphenol methylase (EC 2.1.1.222). Genes: ubiG (Ser39006_018715, A0A2I5TAR1)
  a 3-demethylubiquinol + S-adenosyl-L-methionine = a ubiquinol + S-adenosyl-L-homocysteine + H(+) [RHEA:44380]
  a 3-(all-trans-polyprenyl)benzene-1,2-diol + S-adenosyl-L-methionine = a 2-methoxy-6-(all-trans-polyprenyl)phenol + S-adenosyl-L-homocysteine + H(+) [RHEA:31411]
Other members. Genes: ubiK (Ser39006_020935, A0A2I5TBU6), ubiT (Ser39006_021985, A0A2I5TCD8), Ser39006_022610 (A0A2I5TCP2), ubiB (Ser39006_001015, A0A2I5TE51), ubiJ (Ser39006_001020, A0A2I5TE53), ubiF (Ser39006_018290, A0A2I5TMW8), ubiV (Ser39006_021995, A0A2I5TPQ9), ubiU (Ser39006_021990, A0A2I5TPR0), Ser39006_022615 (A0A2I5TQ09)

Pathway: ubiquinone biosynthesis (cofactor biosynthesis) in Prodigiosinella confusarubida.
